Urea cycle in Paracoccus haeundaensis

Class: Nitrogen metabolism. Proteins placed by automatic annotation (unreviewed entries).

Sub-pathway: L-ornithine and urea from L-arginine
Step 1 of 1: arginase (EC 3.5.3.1). Genes: rocF (FHD67_14465, A0A5C4R439)
  L-arginine + H2O = urea + L-ornithine [RHEA:20569]
